Lipid A biosynthesis in Odoribacter splanchnicus DSM 20712

Genome GCF_000190535.1 (Bacteroidota); 9 of 9 orthologous groups present.

- LpxA, Acyl-[acyl carrier protein]--UDP-N-acetylglucosamine O-acyltransferase (COG1043; EC 2.3.1.129): ODOSP_RS02795 (WP_013610892.1, 259 aa), ODOSP_RS09480 (WP_013612106.1, 259 aa)
- LpxC, UDP-3-O-acyl-N-acetylglucosamine deacetylase (COG0774; EC 3.5.1.108): ODOSP_RS09485 (WP_013612107.1, 467 aa)
- LpxD, UDP-3-O-[3-hydroxymyristoyl] glucosamine N-acyltransferase (COG1044; EC 2.3.1.191): ODOSP_RS09490 (WP_013612108.1, 344 aa), ODOSP_RS15210 (WP_013613187.1, 309 aa)
- LpxB, Lipid A disaccharide synthetase (COG0763; EC 2.4.1.182): ODOSP_RS01590 (WP_013610668.1, 378 aa)
- LpxK, Tetraacyldisaccharide-1-P 4'-kinase (Lipid A 4'-kinase) (COG1663; EC 2.7.1.130): ODOSP_RS15575 (WP_013613256.1, 350 aa)
- KdsA, 3-deoxy-D-manno-octulosonic acid (KDO) 8-phosphate synthase (COG2877; EC 2.5.1.55): ODOSP_RS01265 (WP_013610604.1, 267 aa)
- KdsB, CMP-2-keto-3-deoxyoctulosonic acid synthetase (COG1212; EC 2.7.7.38): ODOSP_RS12645 (WP_013612690.1, 257 aa)
- KdtA, 3-deoxy-D-manno-octulosonic-acid transferase (COG1519; EC 2.4.99.12;EC 2.4.99.13): ODOSP_RS11110 (WP_013612401.1, 410 aa)
- LpxP, Palmitoleoyl-ACP: Kdo2-lipid-IV acyltransferase (COG1560; EC 2.3.1.242): ODOSP_RS17555 (WP_013613617.1, 295 aa)
